EMBL GEMs Parasaccharibacter apium G7 7 3c: Cell Envelope Biosynthesis
Organism: Parasaccharibacter apium G7 7 3c
98 reactions and 34 genes.
The model file names no subsystems; reactions are grouped by the subsystem or pathway that their identifiers have in BiGG, VMH, KEGG or MetaCyc, so a group may be only a fragment of its pathway.

reaction | equation | compartment | EC | gene rule | PMID
3-oxoacyl-[acyl-carrier-protein] reductase (n-C4:0) | Acetoacetyl-ACP + H+ + NADPH <=> (3R)-3-Hydroxyacyl-[acyl-carrier protein] + NADP+ | cytosol | 1.1.1.100 | WP_043559094.1 or WP_043560072.1 | -
3-hydroxyacyl-[acyl-carrier-protein] dehydratase (n-C4:0) | (3R)-3-Hydroxyacyl-[acyl-carrier protein] => But-2-enoyl-[acyl-carrier protein] + H2O | cytosol | 4.2.1.58 | WP_043560660.1 | -
Enoyl-[acyl-carrier-protein] reductase (NADH) (n-C4:0) | But-2-enoyl-[acyl-carrier protein] + H+ + NADH => Butyryl-ACP (n-C4:0ACP) + NAD+ | cytosol | 2.3.1.- | WP_043559951.1 or WP_043560018.1 | -
3-oxoacyl-[acyl-carrier-protein] synthase (n-C6:0) | Butyryl-ACP (n-C4:0ACP) + H+ + Malonyl-[acyl-carrier protein] => 3-Oxohexanoyl-[acyl-carrier protein] + Acyl carrier protein + CO2 | cytosol | 2.3.1.86 | WP_043560074.1 or WP_081562529.1 or WP_081563496.1 | -
3-oxoacyl-[acyl-carrier-protein] reductase (n-C6:0) | 3-Oxohexanoyl-[acyl-carrier protein] + H+ + NADPH <=> (R)-3-Hydroxyhexanoyl-[acyl-carrier protein] + NADP+ | cytosol | 2.3.1.86 | WP_043559094.1 or WP_043560072.1 | -
3-hydroxyacyl-[acyl-carrier-protein] dehydratase (n-C6:0) | (R)-3-Hydroxyhexanoyl-[acyl-carrier protein] => H2O + Trans-Hex-2-enoyl-[acyl-carrier protein] | cytosol | 4.2.1.59 | WP_043560660.1 | -
Enoyl-[acyl-carrier-protein] reductase (NADH) (n-C6:0) | H+ + NADH + Trans-Hex-2-enoyl-[acyl-carrier protein] => Hexanoyl-ACP (n-C6:0ACP) + NAD+ | cytosol | 2.3.1.- | WP_043559951.1 or WP_043560018.1 | -
3-oxoacyl-[acyl-carrier-protein] synthase (n-C8:0) | H+ + Hexanoyl-ACP (n-C6:0ACP) + Malonyl-[acyl-carrier protein] => 3-Oxooctanoyl-[acyl-carrier protein] + Acyl carrier protein + CO2 | cytosol | 2.3.1.86 | WP_043560074.1 or WP_081562529.1 or WP_081563496.1 | -
3-oxoacyl-[acyl-carrier-protein] reductase (n-C8:0) | 3-Oxooctanoyl-[acyl-carrier protein] + H+ + NADPH <=> (R)-3-Hydroxyoctanoyl-[acyl-carrier protein] + NADP+ | cytosol | 2.3.1.86 | WP_043559094.1 or WP_043560072.1 | -
3-hydroxyacyl-[acyl-carrier-protein] dehydratase (n-C8:0) | (R)-3-Hydroxyoctanoyl-[acyl-carrier protein] => H2O + Trans-Oct-2-enoyl-[acyl-carrier protein] | cytosol | 4.2.1.59 | WP_043560660.1 | -
Enoyl-[acyl-carrier-protein] reductase (NADH) (n-C8:0) | H+ + NADH + Trans-Oct-2-enoyl-[acyl-carrier protein] => NAD+ + Octanoyl-ACP (n-C8:0ACP) | cytosol | 2.3.1.- | WP_043559951.1 or WP_043560018.1 | -
3-oxoacyl-[acyl-carrier-protein] synthase (n-C10:0) | H+ + Malonyl-[acyl-carrier protein] + Octanoyl-ACP (n-C8:0ACP) => 3-Oxodecanoyl-[acyl-carrier protein] + Acyl carrier protein + CO2 | cytosol | 2.3.1.86 | WP_043560074.1 or WP_081562529.1 or WP_081563496.1 | -
3-oxoacyl-[acyl-carrier-protein] reductase (n-C10:0) | 3-Oxodecanoyl-[acyl-carrier protein] + H+ + NADPH <=> (R)-3-Hydroxydecanoyl-[acyl-carrier protein] + NADP+ | cytosol | 2.3.1.86 | WP_043559094.1 or WP_043560072.1 | -
3-hydroxyacyl-[acyl-carrier-protein] dehydratase (n-C10:0) | (R)-3-Hydroxydecanoyl-[acyl-carrier protein] => H2O + Trans-Dec-2-enoyl-[acyl-carrier protein] | cytosol | 4.2.1.59 | WP_043560660.1 | -
Enoyl-[acyl-carrier-protein] reductase (NADH) (n-C10:0) | H+ + NADH + Trans-Dec-2-enoyl-[acyl-carrier protein] => Decanoyl-ACP (n-C10:0ACP) + NAD+ | cytosol | 2.3.1.- | WP_043559951.1 or WP_043560018.1 | -
3-oxoacyl-[acyl-carrier-protein] synthase (n-C12:0) | Decanoyl-ACP (n-C10:0ACP) + H+ + Malonyl-[acyl-carrier protein] => 3-Oxododecanoyl-[acyl-carrier protein] + Acyl carrier protein + CO2 | cytosol | 2.3.1.86 | WP_043560074.1 or WP_081562529.1 or WP_081563496.1 | -
3-oxoacyl-[acyl-carrier-protein] reductase (n-C12:0) | 3-Oxododecanoyl-[acyl-carrier protein] + H+ + NADPH <=> (R)-3-Hydroxydodecanoyl-[acyl-carrier protein] + NADP+ | cytosol | 2.3.1.86 | WP_043559094.1 or WP_043560072.1 | -
3-hydroxyacyl-[acyl-carrier-protein] dehydratase (n-C12:0) | (R)-3-Hydroxydodecanoyl-[acyl-carrier protein] => H2O + Trans-Dodec-2-enoyl-[acyl-carrier protein] | cytosol | 4.2.1.59 | WP_043560660.1 | -
Enoyl-[acyl-carrier-protein] reductase (NADH) (n-C12:0) | H+ + NADH + Trans-Dodec-2-enoyl-[acyl-carrier protein] => Dodecanoyl-ACP (n-C12:0ACP) + NAD+ | cytosol | 2.3.1.- | WP_043559951.1 or WP_043560018.1 | -
3-oxoacyl-[acyl-carrier-protein] synthase (n-C14:0) | Dodecanoyl-ACP (n-C12:0ACP) + H+ + Malonyl-[acyl-carrier protein] => 3-Oxotetradecanoyl-[acyl-carrier protein] + Acyl carrier protein + CO2 | cytosol | 2.3.1.86 | WP_043560074.1 or WP_081562529.1 or WP_081563496.1 | -
3-oxoacyl-[acyl-carrier-protein] reductase (n-C14:0) | 3-Oxotetradecanoyl-[acyl-carrier protein] + H+ + NADPH <=> (R)-3-Hydroxytetradecanoyl-[acyl-carrier protein] + NADP+ | cytosol | 2.3.1.86 | WP_043559094.1 or WP_043560072.1 | -
3-hydroxyacyl-[acyl-carrier-protein] dehydratase (n-C14:0) | (R)-3-Hydroxytetradecanoyl-[acyl-carrier protein] => H2O + Trans-Tetradec-2-enoyl-[acyl-carrier protein] | cytosol | 4.2.1.59 | WP_043560660.1 | -
Enoyl-[acyl-carrier-protein] reductase (NADH) (n-C14:0) | H+ + NADH + Trans-Tetradec-2-enoyl-[acyl-carrier protein] => Myristoyl-ACP (n-C14:0ACP) + NAD+ | cytosol | 2.3.1.- | WP_043559951.1 or WP_043560018.1 | -
3-oxoacyl-[acyl-carrier-protein] synthase (n-C16:0) | H+ + Malonyl-[acyl-carrier protein] + Myristoyl-ACP (n-C14:0ACP) => 3-Oxohexadecanoyl-[acyl-carrier protein] + Acyl carrier protein + CO2 | cytosol | 2.3.1.86 | WP_043560074.1 or WP_081562529.1 or WP_081563496.1 | -
3-oxoacyl-[acyl-carrier-protein] reductase (n-C16:0) | 3-Oxohexadecanoyl-[acyl-carrier protein] + H+ + NADPH <=> R-3-hydroxypalmitoyl-[acyl-carrier protein] + NADP+ | cytosol | 2.3.1.86 | WP_043559094.1 or WP_043560072.1 | -
3-hydroxyacyl-[acyl-carrier-protein] dehydratase (n-C16:0) | R-3-hydroxypalmitoyl-[acyl-carrier protein] => H2O + Trans-Hexadec-2-enoyl-[acyl-carrier protein] | cytosol | 4.2.1.59 | WP_043560660.1 | -
Enoyl-[acyl-carrier-protein] reductase (NADH) (n-C16:0) | H+ + NADH + Trans-Hexadec-2-enoyl-[acyl-carrier protein] => NAD+ + Palmitoyl-ACP (n-C16:0ACP) | cytosol | 1.3.1.9 | WP_043559951.1 or WP_043560018.1 | -
3-oxoacyl-[acyl-carrier-protein] synthase (n-C18:0) | H+ + Malonyl-[acyl-carrier protein] + Palmitoyl-ACP (n-C16:0ACP) => 3-Oxooctadecanoyl-[acyl-carrier protein] + Acyl carrier protein + CO2 | cytosol | 2.3.1.41 | WP_043560074.1 or WP_081562529.1 or WP_081563496.1 | -
3-oxoacyl-[acyl-carrier-protein] reductase (n-C18:0) | 3-Oxooctadecanoyl-[acyl-carrier protein] + H+ + NADPH <=> (R)-3-Hydroxyoctadecanoyl-[acyl-carrier protein] + NADP+ | cytosol | 1.1.1.100 | WP_043559094.1 or WP_043560072.1 | -
3-hydroxyacyl-[acyl-carrier-protein] dehydratase (n-C18:0) | (R)-3-Hydroxyoctadecanoyl-[acyl-carrier protein] => H2O + Trans-octadec-2-enoyl-[acyl-carrier protein] | cytosol | 4.2.1.61 | WP_043560660.1 | -
Enoyl-[acyl-carrier-protein] reductase (NADH) (n-C18:0) | H+ + NADH + Trans-octadec-2-enoyl-[acyl-carrier protein] => NAD+ + Octadecanoyl-ACP (n-C18:0ACP) | cytosol | 1.3.1.9 | WP_043559951.1 or WP_043560018.1 | -
Enoyl-[acyl-carrier-protein] reductase (NADPH) (n-C18:0) | H+ + NADPH + Trans-octadec-2-enoyl-[acyl-carrier protein] => NADP+ + Octadecanoyl-ACP (n-C18:0ACP) | cytosol | 1.3.1.10 | WP_043560018.1 | -
Acyl-[acyl-carrier-protein] synthetase  (n-C16:1) | Acyl carrier protein + ATP + Hexadecenoate (n-C16:1) => AMP + Cis-hexadec-9-enoyl-[acyl-carrier protein] (n-C16:1) + Diphosphate | cytosol | - | - | -
3-oxoacyl-[acyl-carrier-protein] synthase (n-C18:1) | H+ + Cis-hexadec-9-enoyl-[acyl-carrier protein] (n-C16:1) + Malonyl-[acyl-carrier protein] => 3-oxo-cis-vacc-11-enoyl-[acyl-carrier protein] + Acyl carrier protein + CO2 | cytosol | 2.3.1.179 | WP_043560074.1 or WP_081562529.1 or WP_081563496.1 | -
3-oxoacyl-[acyl-carrier-protein] reductase (n-C18:1) | 3-oxo-cis-vacc-11-enoyl-[acyl-carrier protein] + H+ + NADPH => (R)-3-hydroxy-cis-vacc-11-enoyl-[acyl-carrier protein] + NADP+ | cytosol | 1.1.1.100 | WP_043559094.1 or WP_043560072.1 | -
3-hydroxyacyl-[acyl-carrier-protein] dehydratase (n-C18:1) | (R)-3-hydroxy-cis-vacc-11-enoyl-[acyl-carrier protein] => H2O + Trans-3-cis-11-vacceoyl-[acyl-carrier protein] | cytosol | 4.2.1.61 | WP_043560660.1 | -
Enoyl-[acyl-carrier-protein] reductase (NADH) (n-C18:1) | H+ + NADH + Trans-3-cis-11-vacceoyl-[acyl-carrier protein] => NAD+ + Cis-octadec-11-enoyl-[acyl-carrier protein] (n-C18:1) | cytosol | 1.3.1.9 | WP_043559951.1 or WP_043560018.1 | -
Enoyl-[acyl-carrier-protein] reductase (NADPH) (n-C18:1) | H+ + NADPH + Trans-3-cis-11-vacceoyl-[acyl-carrier protein] => NADP+ + Cis-octadec-11-enoyl-[acyl-carrier protein] (n-C18:1) | cytosol | 1.3.1.10 | WP_043560018.1 | -
Enoyl-[acyl-carrier-protein] reductase (NADPH) (n-C16:0) | H+ + NADPH + Trans-Hexadec-2-enoyl-[acyl-carrier protein] => NADP+ + Palmitoyl-ACP (n-C16:0ACP) | cytosol | 1.3.1.10 | WP_043560018.1 | -
Enoyl-[acyl-carrier-protein] reductase (NADPH) (n-C14:0) | H+ + NADPH + Trans-Tetradec-2-enoyl-[acyl-carrier protein] => Myristoyl-ACP (n-C14:0ACP) + NADP+ | cytosol | 2.3.1.86 | WP_043560018.1 | -
Enoyl-[acyl-carrier-protein] reductase (NADPH) (n-C12:0) | H+ + NADPH + Trans-Dodec-2-enoyl-[acyl-carrier protein] => Dodecanoyl-ACP (n-C12:0ACP) + NADP+ | cytosol | 2.3.1.86 | WP_043560018.1 | -
Enoyl-[acyl-carrier-protein] reductase (NADPH) (n-C10:0) | H+ + NADPH + Trans-Dec-2-enoyl-[acyl-carrier protein] => Decanoyl-ACP (n-C10:0ACP) + NADP+ | cytosol | 2.3.1.86 | WP_043560018.1 | -
Trans-2-decenoyl-ACP isomerase | Trans-Dec-2-enoyl-[acyl-carrier protein] <=> Cis-dec-3-enoyl-[acyl-carrier protein] (n-C10:1) | cytosol | - | WP_043560660.1 | -
3-oxoacyl-[acyl-carrier-protein] synthase (n-C12:1) | Cis-dec-3-enoyl-[acyl-carrier protein] (n-C10:1) + H+ + Malonyl-[acyl-carrier protein] => 3-oxo-cis-dodec-5-enoyl-[acyl-carrier protein] + Acyl carrier protein + CO2 | cytosol | 2.3.1.41 | WP_043560074.1 or WP_081562529.1 or WP_081563496.1 | -
3-oxoacyl-[acyl-carrier-protein] reductase (n-C12:1) | 3-oxo-cis-dodec-5-enoyl-[acyl-carrier protein] + H+ + NADPH => (R)-3-hydroxy-cis-dodec-5-enoyl-[acyl-carrier protein] + NADP+ | cytosol | 1.1.1.100 | WP_043559094.1 or WP_043560072.1 | -
3-hydroxyacyl-[acyl-carrier-protein] dehydratase (n-C12:1) | (R)-3-hydroxy-cis-dodec-5-enoyl-[acyl-carrier protein] => H2O + Trans-3-cis-5-dodecenoyl-[acyl-carrier protein] | cytosol | 4.2.1.61 | WP_043560660.1 | -
Enoyl-[acyl-carrier-protein] reductase (NADH) (n-C12:1) | H+ + NADH + Trans-3-cis-5-dodecenoyl-[acyl-carrier protein] => Cis-dodec-5-enoyl-[acyl-carrier protein] (n-C12:1) + NAD+ | cytosol | 1.3.1.9 | WP_043559951.1 or WP_043560018.1 | -
3-oxoacyl-[acyl-carrier-protein] synthase (n-C14:1) | Cis-dodec-5-enoyl-[acyl-carrier protein] (n-C12:1) + H+ + Malonyl-[acyl-carrier protein] => 3-oxo-cis-myristol-7-eoyl-[acyl-carrier protein] + Acyl carrier protein + CO2 | cytosol | 2.3.1.41 | WP_043560074.1 or WP_081562529.1 or WP_081563496.1 | -
3-oxoacyl-[acyl-carrier-protein] reductase (n-C14:1) | 3-oxo-cis-myristol-7-eoyl-[acyl-carrier protein] + H+ + NADPH => (R)-3-hydroxy-cis-myristol-7-eoyl-[acyl-carrier protein] + NADP+ | cytosol | 1.1.1.100 | WP_043559094.1 or WP_043560072.1 | -
3-hydroxyacyl-[acyl-carrier-protein] dehydratase (n-C14:1) | (R)-3-hydroxy-cis-myristol-7-eoyl-[acyl-carrier protein] => H2O + Trans-3-cis-7-myristoleoyl-[acyl-carrier protein] | cytosol | 4.2.1.61 | WP_043560660.1 | -
Enoyl-[acyl-carrier-protein] reductase (NADH) (n-C14:1) | H+ + NADH + Trans-3-cis-7-myristoleoyl-[acyl-carrier protein] => NAD+ + Cis-tetradec-7-enoyl-[acyl-carrier protein] (n-C14:1) | cytosol | 1.3.1.9 | WP_043559951.1 or WP_043560018.1 | -
3-oxoacyl-[acyl-carrier-protein] synthase (n-C16:1) | H+ + Malonyl-[acyl-carrier protein] + Cis-tetradec-7-enoyl-[acyl-carrier protein] (n-C14:1) => 3-oxo-cis-palm-9-eoyl-[acyl-carrier protein] + Acyl carrier protein + CO2 | cytosol | 2.3.1.41 | WP_043560074.1 or WP_081562529.1 or WP_081563496.1 | -
3-oxoacyl-[acyl-carrier-protein] reductase (n-C16:1) | 3-oxo-cis-palm-9-eoyl-[acyl-carrier protein] + H+ + NADPH => (R)-3-hydroxy-cis-palm-9-eoyl-[acyl-carrier protein] + NADP+ | cytosol | 1.1.1.100 | WP_043559094.1 or WP_043560072.1 | -
3-hydroxyacyl-[acyl-carrier-protein] dehydratase (n-C16:1) | (R)-3-hydroxy-cis-palm-9-eoyl-[acyl-carrier protein] => H2O + Trans-3-cis-9-palmitoleoyl-[acyl-carrier protein] | cytosol | 4.2.1.61 | WP_043560660.1 | -
Enoyl-[acyl-carrier-protein] reductase (NADH) (n-C16:1) | H+ + NADH + Trans-3-cis-9-palmitoleoyl-[acyl-carrier protein] => Cis-hexadec-9-enoyl-[acyl-carrier protein] (n-C16:1) + NAD+ | cytosol | 1.3.1.9 | WP_043559951.1 or WP_043560018.1 | -
Enoyl-[acyl-carrier-protein] reductase (NADPH) (n-C16:1) | H+ + NADPH + Trans-3-cis-9-palmitoleoyl-[acyl-carrier protein] => Cis-hexadec-9-enoyl-[acyl-carrier protein] (n-C16:1) + NADP+ | cytosol | 1.3.1.10 | WP_043560018.1 | -
Enoyl-[acyl-carrier-protein] reductase (NADPH) (n-C14:1) | H+ + NADPH + Trans-3-cis-7-myristoleoyl-[acyl-carrier protein] => NADP+ + Cis-tetradec-7-enoyl-[acyl-carrier protein] (n-C14:1) | cytosol | 1.3.1.10 | WP_043560018.1 | -
Enoyl-[acyl-carrier-protein] reductase (NADPH) (n-C12:1) | H+ + NADPH + Trans-3-cis-5-dodecenoyl-[acyl-carrier protein] => Cis-dodec-5-enoyl-[acyl-carrier protein] (n-C12:1) + NADP+ | cytosol | 1.3.1.10 | WP_043560018.1 | -
Enoyl-[acyl-carrier-protein] reductase (NADPH) (n-C8:0) | H+ + NADPH + Trans-Oct-2-enoyl-[acyl-carrier protein] => NADP+ + Octanoyl-ACP (n-C8:0ACP) | cytosol | 2.3.1.86 | WP_043560018.1 | -
Enoyl-[acyl-carrier-protein] reductase (NADPH) (n-C6:0) | H+ + NADPH + Trans-Hex-2-enoyl-[acyl-carrier protein] => Hexanoyl-ACP (n-C6:0ACP) + NADP+ | cytosol | 2.3.1.86 | WP_043560018.1 | -
Enoyl-[acyl-carrier-protein] reductase (NADPH) (n-C4:0) | But-2-enoyl-[acyl-carrier protein] + H+ + NADPH => Butyryl-ACP (n-C4:0ACP) + NADP+ | cytosol | 2.3.1.86 | WP_043560018.1 | -
D-alanine-D-alanine ligase (reversible) | 2 D-Alanine + ATP <=> ADP + D-Alanyl-D-alanine + H+ + Phosphate | cytosol | 6.3.2.4 | WP_081563253.1 | -
UDP-N-acetylmuramoyl-L-alanyl-D-glutamyl-meso-2,6-diaminopimeloyl-D-alanyl-D-alanine synthetase | D-Alanyl-D-alanine + ATP + UDP-N-acetylmuramoyl-L-alanyl-D-gamma-glutamyl-meso-2,6-diaminopimelate => ADP + H+ + Phosphate + UDP-N-acetylmuramoyl-L-alanyl-D-glutamyl-meso-2,6-diaminopimeloyl-D-alanyl-D-alanine | cytosol | 6.3.2.10 | WP_081563249.1 | -
Phospho-N-acetylmuramoyl-pentapeptide-transferase (meso-2,6-diaminopimelate) | Undecaprenyl phosphate + UDP-N-acetylmuramoyl-L-alanyl-D-glutamyl-meso-2,6-diaminopimeloyl-D-alanyl-D-alanine => Undecaprenyl-diphospho-N-acetylmuramoyl-L-alanyl-D-glutamyl-meso-2,6-diaminopimeloyl-D-alanyl-D-alanine + UMP | cytosol | 2.7.8.13 | WP_043559842.1 | -
UDP-N-acetylglucosamine-N-acetylmuramyl-(pentapeptide)pyrophosphoryl-undecaprenol N-acetylglucosamine transferase | UDP-N-acetyl-D-glucosamine + Undecaprenyl-diphospho-N-acetylmuramoyl-L-alanyl-D-glutamyl-meso-2,6-diaminopimeloyl-D-alanyl-D-alanine => H+ + Undecaprenyl-diphospho-N-acetylmuramoyl-(N-acetylglucosamine)-L-ala-D-glu-meso-2,6-diaminopimeloyl-D-ala-D-ala + UDP | cytosol | 2.4.1.227 | WP_043559836.1 | -
Fatty-acid-CoA thioesterase (hexadecanoate) | H2O + Palmitoyl-CoA (n-C16:0CoA) => CoA + H+ + Hexadecanoate (n-C16:0) | cytosol | 3.1.2.22 | - | -
Fatty-acid-CoA thioesterase (octadecanoate) | H2O + Stearoyl-CoA (n-C18:0CoA) => CoA + H+ + Octadecanoate (n-C18:0) | cytosol | 3.1.2.2 | - | -
Fatty-acid-CoA thioesterase (octanoate) | H2O + Octanoyl-CoA (n-C8:0CoA) => CoA + H+ + Octanoate (n-C8:0) | cytosol | - | - | -
Fatty-acid-CoA ligase (dodecanoate transport via vectoral Co-A coupling) | ATP [cytosol] + CoA [cytosol] + Dodecanoate (n-C12:0) [periplasm] + H+ [periplasm] => AMP [cytosol] + Dodecanoyl-CoA (n-C12:0CoA) [cytosol] + H+ [cytosol] + Diphosphate [cytosol] | several | - | WP_081562383.1 | -
Fatty-acid-CoA ligase (tetradecenoate transport via vectoral Co-A coupling) | ATP [cytosol] + CoA [cytosol] + H+ [periplasm] + Tetradecenoate (n-C14:1) [periplasm] => AMP [cytosol] + H+ [cytosol] + Diphosphate [cytosol] + Tetradecenoyl-CoA (n-C14:1CoA) [cytosol] | several | - | WP_081562383.1 | -
Fatty-acid-CoA ligase (hexadecenoate transport via vectoral Co-A coupling) | ATP [cytosol] + CoA [cytosol] + H+ [periplasm] + Hexadecenoate (n-C16:1) [periplasm] => AMP [cytosol] + H+ [cytosol] + Hexadecenoyl-CoA (n-C16:1CoA) [cytosol] + Diphosphate [cytosol] | several | - | WP_081562383.1 | -
Fatty-acid-CoA ligase (octadecenoate transport via vectoral Co-A coupling) | ATP [cytosol] + CoA [cytosol] + H+ [periplasm] + Octadecenoate (n-C18:1) [periplasm] => AMP [cytosol] + H+ [cytosol] + Octadecenoyl-CoA (n-C18:1CoA) [cytosol] + Diphosphate [cytosol] | several | - | WP_081562383.1 | -
Fatty-acid-CoA thioesterase (octadecenoate) | H2O + Octadecenoyl-CoA (n-C18:1CoA) => CoA + H+ + Octadecenoate (n-C18:1) | cytosol | - | - | -
Fatty-acid-CoA ligase (hexanoate transport via vectoral Co-A coupling) | ATP [cytosol] + CoA [cytosol] + H+ [periplasm] + Hexanoate (n-C6:0) [periplasm] => AMP [cytosol] + H+ [cytosol] + Hexanoyl-CoA (n-C6:0CoA) [cytosol] + Diphosphate [cytosol] | several | - | WP_081562383.1 | -
Glucosamine-1-phosphate N-acetyltransferase | Acetyl-CoA + D-Glucosamine 1-phosphate => N-Acetyl-D-glucosamine 1-phosphate + CoA + H+ | cytosol | 2.3.1.157 | WP_081563163.1 | -
UDP-N-acetylglucosamine diphosphorylase | N-Acetyl-D-glucosamine 1-phosphate + H+ + UTP => Diphosphate + UDP-N-acetyl-D-glucosamine | cytosol | 2.7.7.23 | WP_081563163.1 | -
UDP-N-acetylglucosamine:undecaprenylphosphate N-acetylglucosamine -1-phosphate transferase | UDP-N-acetyl-D-glucosamine + Undecaprenyl phosphate => UMP + Undecaprenyl diphospho N-acetyl-glucosamine | cytosol | - | - | -
UDP-N-acetylglucosamine 1-carboxyvinyltransferase | Phosphoenolpyruvate + UDP-N-acetyl-D-glucosamine => Phosphate + UDP-N-acetyl-3-O-(1-carboxyvinyl)-D-glucosamine | cytosol | 2.5.1.7 | WP_043558672.1 | -
UDP-N-acetylenolpyruvoylglucosamine reductase | H+ + NADPH + UDP-N-acetyl-3-O-(1-carboxyvinyl)-D-glucosamine => NADP+ + UDP-N-acetylmuramate | cytosol | 1.3.1.98 | WP_081563252.1 | -
UDP-N-acetylmuramoyl-L-alanine synthetase | L-Alanine + ATP + UDP-N-acetylmuramate => ADP + H+ + Phosphate + UDP-N-acetylmuramoyl-L-alanine | cytosol | 6.3.2.8 | WP_081563251.1 | -
UDP-N-acetylmuramoyl-L-alanyl-D-glutamate synthetase | ATP + D-Glutamate + UDP-N-acetylmuramoyl-L-alanine => ADP + H+ + Phosphate + UDP-N-acetylmuramoyl-L-alanyl-D-glutamate | cytosol | 6.3.2.9 | WP_081563250.1 | -
UDP-N-acetylmuramoyl-L-alanyl-D-glutamyl-meso-2,6-diaminopimelate synthetase | Meso-2,6-Diaminoheptanedioate + ATP + UDP-N-acetylmuramoyl-L-alanyl-D-glutamate => ADP + H+ + Phosphate + UDP-N-acetylmuramoyl-L-alanyl-D-gamma-glutamyl-meso-2,6-diaminopimelate | cytosol | 6.3.2.13 | WP_081563248.1 | -
Glucose-1-phosphate thymidylyltransferase | DTTP + D-Glucose 1-phosphate + H+ => DTDPglucose + Diphosphate | cytosol | 2.7.7.24 | WP_043559436.1 | -
DTDPglucose 4,6-dehydratase | DTDPglucose => DTDP-4-dehydro-6-deoxy-D-glucose + H2O | cytosol | 4.2.1.46 | WP_043559038.1 | -
DTDP-4-dehydrorhamnose 3,5-epimerase | DTDP-4-dehydro-6-deoxy-D-glucose => DTDP-4-dehydro-6-deoxy-L-mannose | cytosol | 5.1.3.13 | WP_081562405.1 | -
DTDP-4-dehydrorhamnose reductase | DTDP-4-dehydro-6-deoxy-L-mannose + H+ + NADPH => DTDP-L-rhamnose + NADP+ | cytosol | 1.1.1.133 | WP_081562404.1 | -
UTP-glucose-1-phosphate uridylyltransferase (irreversible) | D-Glucose 1-phosphate + H+ + UTP => Diphosphate + UDPglucose | cytosol | 2.7.7.9 | WP_081563219.1 | -
UDPglucose 6-dehydrogenase | H2O + 2 NAD+ + UDPglucose => 3 H+ + 2 NADH + UDP-D-glucuronate | cytosol | 1.1.1.22 | WP_081563317.1 | -
Glutamine-fructose-6-phosphate transaminase | D-Fructose 6-phosphate + L-Glutamine => D-Glucosamine 6-phosphate + L-Glutamate | cytosol | 2.6.1.16 | WP_081563164.1 | -
Phosphoglucosamine mutase | D-Glucosamine 1-phosphate <=> D-Glucosamine 6-phosphate | cytosol | 5.4.2.10 | WP_043561575.1 | -
Glutamate racemase | D-Glutamate <=> L-Glutamate | cytosol | 5.1.1.3 | WP_081563193.1 | -
Myo-inositol 1-phosphatase | H2O + 1D-myo-Inositol 1-phosphate => Myo-Inositol + Phosphate | cytosol | 3.1.3.25 | WP_043560076.1 or WP_081563079.1 or WP_081563295.1 | -
Undecaprenyl-diphosphatase | H2O + Undecaprenyl diphosphate => H+ + Phosphate + Undecaprenyl phosphate | cytosol | - | WP_043559970.1 | -
Undecaprenyl-diphosphatase (periplasm) | H2O + Undecaprenyl diphosphate => H+ + Phosphate + Undecaprenyl phosphate | extracellular space | - | WP_043559970.1 | -
Undecaprenyl-diphosphatase (periplasm) | H2O + Undecaprenyl diphosphate => H+ + Phosphate + Undecaprenyl phosphate | periplasm | - | WP_043559970.1 | -
UDPgalactopyranose mutase | UDPgalactose => UDP-D-galacto-1,4-furanose | cytosol | 5.4.99.9 | WP_081562782.1 | -
GDP-mannose phyrophosphatase | GDP-D-mannose + H2O => GMP + 2 H+ + D-Mannose 1-phosphate | cytosol | 3.6.1.21 | - | -
Mannose-1-phosphate guanylyltransferase (GDP) | GDP + H+ + D-Mannose 1-phosphate => GDP-D-mannose + Phosphate | cytosol | 2.7.7.22 | WP_081563127.1 | -